Pathway: Glycerophospholipid metabolism - Cuniculiplasma divulgatum
KEGG pathway cdiv00564
Organism: Cuniculiplasma divulgatum (Prokaryotes > Archaea > Thermoplasmatota > Cuniculiplasma)
Projected from a reference pathway through KEGG orthologs, so not all of it need apply to this organism.
Class: Metabolism > Lipid metabolism

Reactions
* sn-Glycero-3-phosphocholine => sn-Glycerol 3-phosphate + Choline. sn-Glycero-3-phosphocholine + H2O <=> Choline + sn-Glycerol 3-phosphate (R01030, EC 3.1.4.46). Catalysed by glycerophosphoryl diester phosphodiesterase: CPM_0518.
* Glycerone phosphate => sn-Glycerol 1-phosphate. sn-Glycerol 1-phosphate + NAD+ <=> Glycerone phosphate + NADH + H+ (R05679, EC 1.1.1.261). Catalysed by glycerol-1-phosphate dehydrogenase [NAD(P)+]: CPM_0156.
* sn-Glycerol 1-phosphate => 3-(O-Geranylgeranyl)-sn-glycerol 1-phosphate. Geranylgeranyl diphosphate + sn-Glycerol 1-phosphate <=> Diphosphate + 3-(O-Geranylgeranyl)-sn-glycerol 1-phosphate (R04158, EC 2.5.1.41). Catalysed by phosphoglycerol geranylgeranyltransferase: CPM_1185.
* 3-(O-Geranylgeranyl)-sn-glycerol 1-phosphate => 2,3-Bis-(O-geranylgeranyl)-sn-glycerol 1-phosphate. Geranylgeranyl diphosphate + 3-(O-Geranylgeranyl)-sn-glycerol 1-phosphate <=> Diphosphate + 2,3-Bis-(O-geranylgeranyl)-sn-glycerol 1-phosphate (R04520, EC 2.5.1.42). Catalysed by geranylgeranylglycerol-phosphate geranylgeranyltransferase: CPM_1186.
* 2,3-Bis-(O-geranylgeranyl)-sn-glycerol 1-phosphate => CDP-2,3-bis-(O-geranylgeranyl)-sn-glycerol. CTP + 2,3-Bis-(O-geranylgeranyl)-sn-glycerol 1-phosphate <=> Diphosphate + CDP-2,3-bis-(O-geranylgeranyl)-sn-glycerol (R08966, EC 2.7.7.67). Catalysed by CDP-2,3-bis-(O-geranylgeranyl)-sn-glycerol synthase: CPM_1888.
* 2,3-Bis-(O-geranylgeranyl)-sn-glycerol 1-phosphate => 2,3-Bis-(O-phytanyl)-sn-glycerol 1-phosphate. 2,3-Bis-(O-phytanyl)-sn-glycerol 1-phosphate + 8 NAD+ <=> 2,3-Bis-(O-geranylgeranyl)-sn-glycerol 1-phosphate + 8 NADH + 8 H+ (R10325, EC 1.3.1.101). Catalysed by digeranylgeranylglycerophospholipid reductase: CPM_0295, CPM_0485, CPM_0894.
* 2,3-Bis-(O-geranylgeranyl)-sn-glycerol 1-phosphate => 2,3-Bis-(O-phytanyl)-sn-glycerol 1-phosphate. 2,3-Bis-(O-phytanyl)-sn-glycerol 1-phosphate + 8 NADP+ <=> 2,3-Bis-(O-geranylgeranyl)-sn-glycerol 1-phosphate + 8 NADPH + 8 H+ (R10326, EC 1.3.1.101). Catalysed by digeranylgeranylglycerophospholipid reductase: CPM_0295, CPM_0485, CPM_0894.
* 2,3-Bis-(O-geranylgeranyl)-sn-glycerol 1-phosphate => 2,3-Bis-(O-phytanyl)-sn-glycerol 1-phosphate. 2,3-Bis-(O-phytanyl)-sn-glycerol 1-phosphate + Acceptor <=> 2,3-Bis-(O-geranylgeranyl)-sn-glycerol 1-phosphate + Reduced acceptor (R10331, EC 1.3.7.11). Catalysed by digeranylgeranylglycerophospholipid reductase: CPM_0295, CPM_0485, CPM_0894.
* Glycerone phosphate => sn-Glycerol 1-phosphate. sn-Glycerol 1-phosphate + NADP+ <=> Glycerone phosphate + NADPH + H+ (R05680, EC 1.1.1.261). Catalysed by glycerol-1-phosphate dehydrogenase [NAD(P)+]: CPM_0156.
* sn-Glycerol 3-phosphate <=> Glycerone phosphate. sn-Glycerol 3-phosphate + FAD <=> Glycerone phosphate + FADH2 (R00848, EC 1.1.5.3). Catalysed by glycerol-3-phosphate dehydrogenase: CPM_0517.
* sn-Glycero-3-phosphoethanolamine => Ethanolamine + sn-Glycerol 3-phosphate. sn-Glycero-3-phosphoethanolamine + H2O <=> Ethanolamine + sn-Glycerol 3-phosphate (R01470, EC 3.1.4.46). Catalysed by glycerophosphoryl diester phosphodiesterase: CPM_0518.
